2736605.3 (emmamglass/ProbioticsAndWomensHealth): Peptidoglycan biosynthesis
Organism: Microbacterium tenebrionis
8 reactions and 11 genes.
The model file names no subsystems; reactions are grouped by the subsystem or pathway that their identifiers have in BiGG, VMH, KEGG or MetaCyc, so a group may be only a fragment of its pathway.
Identifiers like net:Neut_0907 are KEGG genes, often of other species, which seem to stand in for this genome's matching genes.

reaction | equation | compartment | EC | gene rule | PMID
Udp-N-Acetylmuramoyl-L-Alanyl-D-Glutamyl-L-Lysine:Alanyl-D-Alanine Ligase (Adp-Forming) | UDP-N-acetylmuramoyl-L-alanyl-D-glutamyl-L-lysine + ATP + Ala-Ala ⇌ UDP-N-acetylmuramoyl-L-alanyl-D-glutamyl-L-lysyl-D-alanyl-D-alanine + ADP + Phosphate + H+ | cytosol | 6.3.2.10 | net:Neut_0907 or mix:AB663_002909 or hmo:HM1_1592 | -
Undecaprenyl-diphosphate phosphohydrolase | Bactoprenyl diphosphate + H2O → Phosphate + 2 H+ + Undecaprenylphosphate | cytosol | 3.6.1.27 | chm:B842_12080 or moy:CVS54_01922 or psed:DM292_00360 | -
Udpmurac(Oyl-L-Ala-D-Gamma-Glu-L-Lys-D-Ala-D-Ala):Undecaprenyl-Phosphate Phospho-N-Acetylmuramoyl-Pentapeptide-Transferase | UDPMurAc(oyl-L-Ala-D-gamma-Glu-L-Lys-D-Ala-D-Ala) + Undecaprenylphosphate ⇌ MurAc(oyl-L-Ala-D-gamma-Glu-L-Lys-D-Ala-D-Ala)-diphospho- undecaprenol + UMP | cytosol | 2.7.8.13 | mim:AKG07_06160 | -
Udp-N-Acetylmuramoyl-L-Alanyl-Gamma-D-Glutamyl-Meso-2,6-Diaminopimeloyl-D-Alanyl-D-Alanine:Undecaprenyl-Phosphate Phospho-N-Acetylmuramoyl-Pentapeptide-Transferase | Undecaprenylphosphate + UDP-N-acetylmuramoyl-L-alanyl-D-glutamyl-6-carboxy-L-lysyl-D-alanyl- D-alanine ⇌ UMP + Undecaprenyl-diphospho-N-acetylmuramoyl-L-alanyl-D-glutamyl-meso-2-6-diaminopimeloyl-D-alanyl-D-alanine | cytosol | 2.7.8.13 | mim:AKG07_06160 | -
Udp-N-Acetyl-D-Glucosamine:Undecaprenyl-Diphospho-N-Acetylmuramoyl-L-Alanyl-Gamma-D-Glutamyl-Meso-2,6-Diaminopimeloyl-D-Alanyl-D-Alanine 4-Beta-N-Acetylglucosaminlytransferase | Undecaprenyl-diphospho-N-acetylmuramoyl-L-alanyl-D-glutamyl-meso-2-6-diaminopimeloyl-D-alanyl-D-alanine + UDP-N-acetylglucosamine ⇌ Undecaprenyl-diphospho-N-acetylmuramoyl--N-acetylglucosamine-L-ala-D-glu-meso-2-6-diaminopimeloyl-D-ala-D-ala + UDP | cytosol | 2.4.1.227 | cxe:FOB82_05840 or lxy:O159_16300 or mgro:FZ046_07855 or mip:AXH82_16800 | -
Udp-N-Acetyl-D-Glucosamine:N-Acetyl-Alpha-D-Muramyl(Oyl-L-Ala-Gamma-D-Glu-L-Lys-D-Ala-D-Ala)-Diphosphoundecaprenol 4-Beta-N-Acetylglucosaminlytransferase | MurAc(oyl-L-Ala-D-gamma-Glu-L-Lys-D-Ala-D-Ala)-diphospho- undecaprenol + UDP-N-acetylglucosamine ⇌ Undecaprenyl-diphospho-N-acetylmuramoyl-(N-acetylglucosamine)-L-alanyl-gamma-D-glutamyl-L-lysyl-D-alanyl-D-alanine + UDP | cytosol | 2.4.1.227 | cxe:FOB82_05840 or lxy:O159_16300 or mgro:FZ046_07855 or mip:AXH82_16800 | -
UDP-N-acetylmuramoyl-L-alanyl-D-glutamate:L-lysine ligase | ATP + L-Lysine + UDP-N-acetylmuramoyl-L-alanyl-D-glutamate → UDP-N-acetylmuramoyl-L-alanyl-gamma-D-glutamyl-L-lysine + ADP + Phosphate + H+ | cytosol | 6.3.2.7 | - | -
UDP-N-acetylmuramoyl-L-alanyl-D-glutamyl-L-lysine:alanyl-D-alanine | ATP + Ala-Ala + UDP-N-acetylmuramoyl-L-alanyl-gamma-D-glutamyl-L-lysine → UDPMurAc(oyl-L-Ala-D-gamma-Glu-L-Lys-D-Ala-D-Ala) + ADP + Phosphate + H+ | cytosol | 6.3.2.10 | - | -

Genes: cxe:FOB82_05840, lxy:O159_16300, mgro:FZ046_07855, mip:AXH82_16800, net:Neut_0907, mix:AB663_002909, hmo:HM1_1592, mim:AKG07_06160, chm:B842_12080, moy:CVS54_01922, psed:DM292_00360